# Protein translocation > peroxisome > importomer translocation system > receptor export system > Pex1-Pex6 subcomplex > component Pex1

Organism: Phyllostachys edulis
Source: MapMan bin assignment (PLAZA 5.0)

Genes assigned to this bin (2):
- PH02Gene44382
- PH02Gene46425

Identifier: 23.4.1.5.1.1
Parent bin: Protein translocation > peroxisome > importomer translocation system > receptor export system > Pex1-Pex6 subcomplex
